Pathway: Allograft rejection - Sturnira hondurensis
KEGG pathway shon05330
Organism: Sturnira hondurensis (Eukaryotes > Animals > Mammals > Chiroptera)
Derived from the reference map by orthology, which does not show that the pathway is active here.
Class: Human Diseases > Immune disease

Interactions and regulation (reference wiring, genes placed by orthology)
118974354 [MHC1] group (118974354 [MHC1], 118974356 [MHC1], 118974594 [MHC1], 118974887 [MHC1], 118976536 [MHC1], 118977201 [MHC1], 118977214 [MHC1], 118977705 [MHC1], 118978534 [MHC1], 118978541 [MHC1], 118978542 [MHC1], 118979575 [MHC1], 118980727 [MHC1], 118980772 [MHC1], 118981397 [MHC1], 118981398 [MHC1], 118981399 [MHC1], 118981513 [MHC1], 118981536 [MHC1], 118981733 [MHC1], 118981759 [MHC1], 118982113 [MHC1], 118982708 [MHC1], 118982813 [MHC1], 118982835 [MHC1], 118982863 [MHC1], 118983746 [MHC1], 118983999 [MHC1], 118984161 [MHC1], 118984919 [MHC1], 118984920 [MHC1], 118986505 [MHC1], 118986617 [MHC1], 118986866 [MHC1], 118987037 [MHC1], 118987155 [MHC1], 118987156 [MHC1], 118991392 [MHC1], 118991570 [MHC1], 118992170 [MHC1], 118992194 [MHC1], 118992220 [MHC1], 118993317 [MHC1], 118994399 [MHC1], 118995180 [MHC1], 118996659 [MHC1], 118996962 [MHC1], 118997317 [MHC1], 118997319 [MHC1], 118997469 [MHC1], 118999075 [MHC1], 118999079 [MHC1], 118999080 [MHC1], 118999324 [MHC1], 118999599 [MHC1], 119000606 [MHC1], 119001579 [MHC1], 119001581 [MHC1], 119002099 [MHC1], 119002841 [MHC1], 119003007 [MHC1], 119004008 [MHC1]) activates 118995118 [TRAV].
CD80/CD86 activates CD28.
FASLG activates FAS.
118981330 [MHC2] group (118981330 [MHC2], 118981732 [MHC2], 118982809 [MHC2], 118984928 [MHC2], 118991469 [MHC2], 118991472 [MHC2], 118991540 [MHC2], 118991542 [MHC2], 118999033 [MHC2], 118999034 [MHC2], 118999036 [MHC2], 118999037 [MHC2], 118999195 [MHC2]) activates 118995118 [TRAV].
CD40LG activates CD40.

Genes
118980823: uncharacterized protein LOC118980823 [K01353; EC 3.4.21.79]
118980881: LOW QUALITY PROTEIN: granzyme H-like [K01353; EC 3.4.21.79]
TNF (118987585): tumor necrosis factor isoform X1 [K03156]
CD40 (118985558): tumor necrosis factor receptor superfamily member 5 isoform X1 [K03160]
CD40LG (118998089): CD40 ligand [K03161]
FASLG (118979183): tumor necrosis factor ligand superfamily member 6 [K04389]
FAS (118987956): tumor necrosis factor receptor superfamily member 6 isoform X1 [K04390]
IFNG (118989641): interferon gamma [K04687]
IL12A (118987454): interleukin-12 subunit alpha [K05406]
CD80 (118986586): CD80 antigen [K05412]
CD86 (118990754): T-lymphocyte activation antigen CD86 isoform X1 [K05413]
IL12B (118984138): interleukin-12 subunit beta [K05425]
IL5 (118990131): LOW QUALITY PROTEIN: interleukin-5 [K05428]
IL2 (118995277): interleukin-2 [K05429]
IL4 (118990129): interleukin-4 [K05430]
IL10 (119001704): interleukin-10 [K05443]
CD28 (118985206): CD28 antigen [K06470]
118974354: patr class I histocompatibility antigen, A-126 alpha chain-like isoform X1 [K06751]
118974356: HLA class I histocompatibility antigen, alpha chain E-like [K06751]
118974594: popy Class I histocompatibility antigen, A-1 alpha chain-like [K06751]
118974887: patr class I histocompatibility antigen, A-2 alpha chain-like [K06751]
118976536: HLA class I histocompatibility antigen, alpha chain G-like [K06751]
118977201: saoe class I histocompatibility antigen, A alpha chain-like [K06751]
118977214: patr class I histocompatibility antigen, alpha chain E-like [K06751]
118977705: HLA class I histocompatibility antigen, alpha chain F-like [K06751]
118978534: class I histocompatibility antigen, Gogo-B*0101 alpha chain-like [K06751]
118978541: HLA class I histocompatibility antigen, alpha chain G-like [K06751]
118978542: patr class I histocompatibility antigen, A-126 alpha chain-like isoform X1 [K06751]
118979575: LOW QUALITY PROTEIN: saoe class I histocompatibility antigen, A alpha chain-like [K06751]
118980727: H-2 class I histocompatibility antigen, Q9 alpha chain-like [K06751]
118980772: patr class I histocompatibility antigen, A-126 alpha chain-like [K06751]
118981397: saoe class I histocompatibility antigen, A alpha chain-like [K06751]
118981398: LOW QUALITY PROTEIN: patr class I histocompatibility antigen, A-126 alpha chain-like [K06751]
118981399: HLA class I histocompatibility antigen, alpha chain F-like [K06751]
118981513: H-2 class I histocompatibility antigen, alpha chain-like [K06751]
118981536: HLA class I histocompatibility antigen, alpha chain G-like isoform X1 [K06751]
118981733: popy Class I histocompatibility antigen, A-1 alpha chain-like isoform X1 [K06751]
118981759: patr class I histocompatibility antigen, A-126 alpha chain-like [K06751]
118982113: patr class I histocompatibility antigen, A-2 alpha chain-like isoform X1 [K06751]
118982708: popy class I histocompatibility antigen, alpha chain E-like isoform X1 [K06751]
118982813: patr class I histocompatibility antigen, A-2 alpha chain-like [K06751]
118982835: BOLA class I histocompatibility antigen, alpha chain BL3-7-like [K06751]
118982863: class I histocompatibility antigen, Gogo-B*0201 alpha chain-like [K06751]
118983746: BOLA class I histocompatibility antigen, alpha chain BL3-7-like [K06751]
118983999: saoe class I histocompatibility antigen, A alpha chain-like isoform X1 [K06751]
118984161: LOW QUALITY PROTEIN: patr class I histocompatibility antigen, A-2 alpha chain-like [K06751]
118984919: patr class I histocompatibility antigen, A-108 alpha chain-like [K06751]
118984920: LOW QUALITY PROTEIN: patr class I histocompatibility antigen, A-108 alpha chain-like [K06751]
118986505: patr class I histocompatibility antigen, B-2 alpha chain-like [K06751]
118986617: patr class I histocompatibility antigen, B-2 alpha chain-like [K06751]
118986866: popy Class I histocompatibility antigen, A-1 alpha chain-like isoform X1 [K06751]
118987037: patr class I histocompatibility antigen, A-2 alpha chain-like [K06751]
118987155: patr class I histocompatibility antigen, A-2 alpha chain-like [K06751]
118987156: saoe class I histocompatibility antigen, A alpha chain-like [K06751]
118991392: LOW QUALITY PROTEIN: patr class I histocompatibility antigen, A-2 alpha chain-like [K06751]
118991570: class I histocompatibility antigen, Gogo-C*0202 alpha chain-like isoform X1 [K06751]
118992170: class I histocompatibility antigen, Gogo-C*0202 alpha chain-like [K06751]
118992194: patr class I histocompatibility antigen, A-2 alpha chain-like [K06751]
118992220: patr class I histocompatibility antigen, A-126 alpha chain-like [K06751]
118993317: popy Class I histocompatibility antigen, A-1 alpha chain-like isoform X1 [K06751]
118994399: popy Class I histocompatibility antigen, A-1 alpha chain-like [K06751]
118995180: HLA class I histocompatibility antigen, alpha chain E-like [K06751]
118996659: class I histocompatibility antigen, Gogo-B*0102 alpha chain-like isoform X1 [K06751]
118996962: LOW QUALITY PROTEIN: patr class I histocompatibility antigen, A-126 alpha chain-like [K06751]
118997317: LOW QUALITY PROTEIN: patr class I histocompatibility antigen, A-126 alpha chain-like [K06751]
118997319: patr class I histocompatibility antigen, A-126 alpha chain-like [K06751]
118997469: HLA class I histocompatibility antigen, alpha chain F-like [K06751]
118999075: HLA class I histocompatibility antigen, alpha chain G-like [K06751]
118999079: patr class I histocompatibility antigen, A-126 alpha chain-like isoform X1 [K06751]
118999080: HLA class I histocompatibility antigen, alpha chain F-like isoform X1 [K06751]
118999324: patr class I histocompatibility antigen, A-126 alpha chain-like [K06751]
118999599: HLA class I histocompatibility antigen, alpha chain G-like [K06751]
119000606: saoe class I histocompatibility antigen, A alpha chain-like [K06751]
119001579: saoe class I histocompatibility antigen, A alpha chain-like [K06751]
119001581: patr class I histocompatibility antigen, A-2 alpha chain-like [K06751]
119002099: HLA class I histocompatibility antigen, B alpha chain-like [K06751]
119002841: class I histocompatibility antigen, Gogo-C*0202 alpha chain-like [K06751]
119003007: uncharacterized protein LOC119003007 [K06751]
119004008: patr class I histocompatibility antigen, A-2 alpha chain-like isoform X1 [K06751]
118981330: LOW QUALITY PROTEIN: HLA class II histocompatibility antigen, DP alpha 1 chain-like [K06752]
118981732: LOW QUALITY PROTEIN: HLA class II histocompatibility antigen, DP alpha 1 chain-like [K06752]
118982809: LOW QUALITY PROTEIN: RLA class II histocompatibility antigen, DP alpha-1 chain-like [K06752]
118984928: LOW QUALITY PROTEIN: RLA class II histocompatibility antigen, DP alpha-1 chain-like [K06752]
118991469: HLA class II histocompatibility antigen, DM beta chain isoform X1 [K06752]
118991472: HLA class II histocompatibility antigen, DM alpha chain isoform X1 [K06752]
118991540: LOW QUALITY PROTEIN: HLA class II histocompatibility antigen, DO beta chain-like [K06752]
118991542: uncharacterized protein LOC118991542 [K06752]
118999033: DLA class II histocompatibility antigen, DR-1 beta chain-like isoform X1 [K06752]
118999034: HLA class II histocompatibility antigen, DR alpha chain [K06752]
118999036: SLA class II histocompatibility antigen, DQ haplotype D alpha chain-like [K06752]
118999037: boLa class II histocompatibility antigen, DQB*0101 beta chain-like isoform X1 [K06752]
118999195: H-2 class II histocompatibility antigen, I-E beta chain-like [K06752]
PRF1 (118993442): perforin 1 [K07818]
118995118: uncharacterized protein LOC118995118 [K10784]
